Organism: Dietzia natronolimnaea. Proteins placed by automatic annotation (unreviewed entries).

Member: phosphatidylglycerol--prolipoprotein diacylglyceryl transferase (EC 2.5.1.145). Genes: lgt (CEY15_03090, A0A2A2WTF0)
  L-cysteinyl-[prolipoprotein] + a 1,2-diacyl-sn-glycero-3-phospho-(1'-sn-glycerol) = an S-1,2-diacyl-sn-glyceryl-L-cysteinyl-[prolipoprotein] + sn-glycerol 1-phosphate + H(+) [RHEA:56712]

Pathway: lipoprotein biosynthesis (diacylglyceryl transfer) (protein modification) in Dietzia natronolimnaea.
